Valine, leucine and isoleucine biosynthesis - Microbacterium oxydans
KEGG pathway moy00290
Organism: Microbacterium oxydans (Prokaryotes > Bacteria > Actinomycetota > Microbacterium)
Derived from the reference map by orthology, which does not show that the pathway is active here.
Class: Metabolism > Amino acid metabolism

## Valine/isoleucine biosynthesis, pyruvate => valine / 2-oxobutanoate => isoleucine (module M00019, complete in this genome)
1) Pyruvate => (S)-2-Acetolactate. (S)-2-Acetolactate + CO2 <=> 2 Pyruvate (R00226, EC 2.2.1.6). Catalysed by acetolactate synthase I/II/III large subunit: ilvB (CVS54_01119), ilvB1 (CVS54_02100); acetolactate synthase I/III small subunit: ilvH (CVS54_02099).
2) (S)-2-Acetolactate <=> 3-Hydroxy-3-methyl-2-oxobutanoic acid (R05071, EC 1.1.1.86). Catalysed by ketol-acid reductoisomerase: ilvC (CVS54_02098).
3) 3-Hydroxy-3-methyl-2-oxobutanoic acid <=> (R)-2,3-Dihydroxy-3-methylbutanoate. (R)-2,3-Dihydroxy-3-methylbutanoate + NADP+ <=> 3-Hydroxy-3-methyl-2-oxobutanoic acid + NADPH + H+ (R04440, EC 1.1.1.86). Catalysed by ketol-acid reductoisomerase: ilvC.
* Alternative to steps 2-3: (S)-2-Acetolactate => (R)-2,3-Dihydroxy-3-methylbutanoate. (R)-2,3-Dihydroxy-3-methylbutanoate + NADP+ <=> (S)-2-Acetolactate + NADPH + H+ (R04439, EC 1.1.1.86). Catalysed by ketol-acid reductoisomerase: ilvC.
4) (R)-2,3-Dihydroxy-3-methylbutanoate => 3-Methyl-2-oxobutanoic acid. (R)-2,3-Dihydroxy-3-methylbutanoate <=> 3-Methyl-2-oxobutanoic acid + H2O (R04441, EC 4.2.1.9). Catalysed by dihydroxy-acid dehydratase: ilvD (CVS54_02101).
5) 3-Methyl-2-oxobutanoic acid => L-Valine. L-Valine + 2-Oxoglutarate <=> 3-Methyl-2-oxobutanoic acid + L-Glutamate (R01214, EC 2.6.1.42). Catalysed by branched-chain amino acid aminotransferase: ilvE (CVS54_02080).
6) New starting compound: 2-Oxobutanoate => (S)-2-Aceto-2-hydroxybutanoate. Pyruvate + 2-Oxobutanoate <=> (S)-2-Aceto-2-hydroxybutanoate + CO2 (R08648, EC 2.2.1.6). Catalysed by acetolactate synthase I/II/III large subunit: ilvB, ilvB1; acetolactate synthase I/III small subunit: ilvH.
7) (S)-2-Aceto-2-hydroxybutanoate <=> (R)-3-Hydroxy-3-methyl-2-oxopentanoate (R05069, EC 1.1.1.86). Catalysed by ketol-acid reductoisomerase: ilvC.
8) (R)-3-Hydroxy-3-methyl-2-oxopentanoate <=> (R)-2,3-Dihydroxy-3-methylpentanoate. (R)-2,3-Dihydroxy-3-methylpentanoate + NADP+ <=> (R)-3-Hydroxy-3-methyl-2-oxopentanoate + NADPH + H+ (R05068, EC 1.1.1.86). Catalysed by ketol-acid reductoisomerase: ilvC.
9) (R)-2,3-Dihydroxy-3-methylpentanoate => (S)-3-Methyl-2-oxopentanoic acid. (R)-2,3-Dihydroxy-3-methylpentanoate <=> (S)-3-Methyl-2-oxopentanoic acid + H2O (R05070, EC 4.2.1.9). Catalysed by dihydroxy-acid dehydratase: ilvD.
10) (S)-3-Methyl-2-oxopentanoic acid => L-Isoleucine. L-Isoleucine + 2-Oxoglutarate <=> (S)-3-Methyl-2-oxopentanoic acid + L-Glutamate (R02199, EC 2.6.1.42). Catalysed by branched-chain amino acid aminotransferase: ilvE.

## Leucine biosynthesis, 2-oxoisovalerate => 2-oxoisocaproate (module M00432, complete in this genome)
1) 3-Methyl-2-oxobutanoic acid + Acetyl-CoA => alpha-Isopropylmalate. alpha-Isopropylmalate + CoA <=> Acetyl-CoA + 3-Methyl-2-oxobutanoic acid + H2O (R01213, EC 2.3.3.13). Catalysed by 2-isopropylmalate synthase: leuA_1 (CVS54_01442), leuA_2 (CVS54_01659).
2) alpha-Isopropylmalate <=> (2R,3S)-3-Isopropylmalate. alpha-Isopropylmalate <=> 2-Isopropylmaleate + H2O (R03968, EC 4.2.1.33). Catalysed by 3-isopropylmalate/(R)-2-methylmalate dehydratase large subunit: leuC (CVS54_02051); 3-isopropylmalate/(R)-2-methylmalate dehydratase small subunit: leuD (CVS54_02050). Then: (2R,3S)-3-Isopropylmalate <=> 2-Isopropylmaleate + H2O (R04001, EC 4.2.1.33). Catalysed by 3-isopropylmalate/(R)-2-methylmalate dehydratase large subunit: leuC; 3-isopropylmalate/(R)-2-methylmalate dehydratase small subunit: leuD.
3) (2R,3S)-3-Isopropylmalate => 4-Methyl-2-oxopentanoate. (2R,3S)-3-Isopropylmalate + NAD+ <=> (2S)-2-Isopropyl-3-oxosuccinate + NADH + H+ (R04426, EC 1.1.1.85). Catalysed by 3-isopropylmalate dehydrogenase: leuB (CVS54_02081). Then: 4-Methyl-2-oxopentanoate + CO2 <=> (2S)-2-Isopropyl-3-oxosuccinate (R01652). Non-enzymatic.

## Isoleucine biosynthesis, pyruvate => 2-oxobutanoate (module M00535, partly present)
1) Pyruvate => (R)-2-Methylmalate. Reaction R07399. No gene is listed for this step.
2) (R)-2-Methylmalate => 2-Methylmaleate. (R)-2-Methylmalate <=> 2-Methylmaleate + H2O (R03896, EC 4.2.1.35). Catalysed by 3-isopropylmalate/(R)-2-methylmalate dehydratase large subunit: leuC; 3-isopropylmalate/(R)-2-methylmalate dehydratase small subunit: leuD.
3) 2-Methylmaleate => D-erythro-3-Methylmalate. 2-Methylmaleate + H2O <=> D-erythro-3-Methylmalate (R03898, EC 4.2.1.35). Catalysed by 3-isopropylmalate/(R)-2-methylmalate dehydratase large subunit: leuC; 3-isopropylmalate/(R)-2-methylmalate dehydratase small subunit: leuD.
4) D-erythro-3-Methylmalate => 2-Oxobutanoate. 2-Oxobutanoate + CO2 + NADH + H+ <=> D-erythro-3-Methylmalate + NAD+ (R00994, EC 1.1.1.85). Catalysed by 3-isopropylmalate dehydrogenase: leuB.

## Further reactions
* L-Threonine => 2-Oxobutanoate. L-Threonine <=> 2-Oxobutanoate + Ammonia (R00996, EC 4.3.1.19). Catalysed by threonine dehydratase: tdcB (CVS54_02533).
* 3-Methyl-2-oxobutanoic acid <=> L-Valine. L-Valine + Pyruvate <=> 3-Methyl-2-oxobutanoic acid + L-Alanine (R01215, EC 2.6.1.66). Catalysed by alanine-synthesizing transaminase: aspC_1 (CVS54_02325), aspC_2 (CVS54_03164).
* L-Leucine <=> 4-Methyl-2-oxopentanoate. L-Leucine + 2-Oxoglutarate <=> 4-Methyl-2-oxopentanoate + L-Glutamate (R01090, EC 2.6.1.42). Catalysed by branched-chain amino acid aminotransferase: ilvE.

## Modules complete in this genome
* Valine/isoleucine biosynthesis, pyruvate => valine / 2-oxobutanoate => isoleucine (M00019)
* Isoleucine biosynthesis, threonine => 2-oxobutanoate => isoleucine (M00570)
* Leucine biosynthesis, 2-oxoisovalerate => 2-oxoisocaproate (M00432)
